Riboflavin metabolism - Enterococcus casseliflavus
KEGG pathway ecas00740
Organism: Enterococcus casseliflavus (Prokaryotes > Bacteria > Bacilli > Enterococcus)
Derived from the reference map by orthology, which does not show that the pathway is active here.
Class: Metabolism > Metabolism of cofactors and vitamins

## Riboflavin biosynthesis, plants and bacteria, GTP => riboflavin/FMN/FAD (module M00125, complete in this genome)
1) GTP => 2,5-Diamino-6-(5-phospho-D-ribosylamino)pyrimidin-4(3H)-one. GTP + 4 H2O <=> Formate + 2,5-Diamino-6-(5-phospho-D-ribosylamino)pyrimidin-4(3H)-one + 2 Orthophosphate (R00425, EC 3.5.4.25). Catalysed by 3,4-dihydroxy 2-butanone 4-phosphate synthase / GTP cyclohydrolase II: ECBG_03107.
2) 2,5-Diamino-6-(5-phospho-D-ribosylamino)pyrimidin-4(3H)-one => 5-Amino-6-(5'-phosphoribosylamino)uracil. 2,5-Diamino-6-(5-phospho-D-ribosylamino)pyrimidin-4(3H)-one + H2O <=> 5-Amino-6-(5'-phosphoribosylamino)uracil + Ammonia (R03459, EC 3.5.4.26). Catalysed by diaminohydroxyphosphoribosylaminopyrimidine deaminase / 5-amino-6-(5-phosphoribosylamino)uracil reductase: ECBG_03105.
3) 5-Amino-6-(5'-phosphoribosylamino)uracil => 5-Amino-6-(5'-phospho-D-ribitylamino)uracil. 5-Amino-6-(5'-phospho-D-ribitylamino)uracil + NADP+ <=> 5-Amino-6-(5'-phosphoribosylamino)uracil + NADPH + H+ (R03458, EC 1.1.1.193). Catalysed by diaminohydroxyphosphoribosylaminopyrimidine deaminase / 5-amino-6-(5-phosphoribosylamino)uracil reductase: ECBG_03105.
4) 5-Amino-6-(5'-phospho-D-ribitylamino)uracil => 5-Amino-6-(1-D-ribitylamino)uracil. 5-Amino-6-(5'-phospho-D-ribitylamino)uracil + H2O <=> 5-Amino-6-(1-D-ribitylamino)uracil + Orthophosphate (R07280, EC 3.1.3.104). Catalysed by 5-amino-6-(5-phospho-D-ribitylamino)uracil phosphatase: ECBG_02940.
5) New starting compound: D-Ribulose 5-phosphate => L-3,4-Dihydroxybutan-2-one 4-phosphate. D-Ribulose 5-phosphate <=> L-3,4-Dihydroxybutan-2-one 4-phosphate + Formate (R07281, EC 4.1.99.12). Catalysed by 3,4-dihydroxy 2-butanone 4-phosphate synthase / GTP cyclohydrolase II: ECBG_03107.
6) 5-Amino-6-(1-D-ribitylamino)uracil + L-3,4-Dihydroxybutan-2-one 4-phosphate => 6,7-Dimethyl-8-(D-ribityl)lumazine. 5-Amino-6-(1-D-ribitylamino)uracil + L-3,4-Dihydroxybutan-2-one 4-phosphate <=> 6,7-Dimethyl-8-(D-ribityl)lumazine + 2 H2O + Orthophosphate (R04457, EC 2.5.1.78). Catalysed by 6,7-dimethyl-8-ribityllumazine synthase: ECBG_03108.
7) 6,7-Dimethyl-8-(D-ribityl)lumazine => Riboflavin. 2 6,7-Dimethyl-8-(D-ribityl)lumazine <=> Riboflavin + 5-Amino-6-(1-D-ribitylamino)uracil (R00066, EC 2.5.1.9). Catalysed by riboflavin synthase: ECBG_03106.
8) Riboflavin => FMN. ATP + Riboflavin <=> ADP + FMN (R00549, EC 2.7.1.26). Catalysed by riboflavin kinase / FMN adenylyltransferase: ECBG_00798.
9) FMN => FAD. ATP + FMN <=> Diphosphate + FAD (R00161, EC 2.7.7.2). Catalysed by riboflavin kinase / FMN adenylyltransferase: ECBG_00798.

## Further reactions
- FMN => Reduced FMN. Reduced FMN + NAD+ <=> FMN + NADH + H+ (R05705, EC 1.5.1.39). Catalysed by FMN reductase [NAD(P)H]: ECBG_01384.
- FMN => Reduced FMN. Reduced FMN + NADP+ <=> FMN + NADPH + H+ (R05706, EC 1.5.1.38, 1.5.1.39). Catalysed by FMN reductase (NADPH): ECBG_00369, ECBG_02648; FMN reductase [NAD(P)H]: ECBG_01384.
- Dimethylallyl diphosphate => Dimethylallyl phosphate. Dimethylallyl diphosphate + H2O <=> Dimethylallyl phosphate + Orthophosphate (R12896, EC 3.6.1.-). Catalysed by ADP-ribose diphosphatase: ECBG_02329.

## Modules complete in this genome
- Riboflavin biosynthesis, plants and bacteria, GTP => riboflavin/FMN/FAD (M00125)
